IMP biosynthesis via de novo pathway in Halorubrum xinjiangense

Class: Purine metabolism. Proteins placed by automatic annotation (unreviewed entries).

Sub-pathway: 5-amino-1-(5-phospho-D-ribosyl)imidazole from N(2)-formyl-N(1)-(5-phospho-D-ribosyl)glycinamide
Step 1 of 2: phosphoribosylformylglycinamidine synthase (EC 6.3.5.3). Genes: purL (SAMN04488067_101328, A0A1G7HEB8), purS (SAMN04488067_103139, A0A1G7JZN3)
  N(2)-formyl-N(1)-(5-phospho-beta-D-ribosyl)glycinamide + L-glutamine + ATP + H2O = 2-formamido-N(1)-(5-O-phospho-beta-D-ribosyl)acetamidine + L-glutamate + ADP + phosphate + H(+) [RHEA:17129]
Step 1 of 2: phosphoribosylformylglycinamidine synthase (EC 6.3.5.3); glutaminase (EC 3.5.1.2). Genes: purQ (SAMN04488067_103140, A0A1G7JZF1)
  N(2)-formyl-N(1)-(5-phospho-beta-D-ribosyl)glycinamide + L-glutamine + ATP + H2O = 2-formamido-N(1)-(5-O-phospho-beta-D-ribosyl)acetamidine + L-glutamate + ADP + phosphate + H(+) [RHEA:17129]
  L-glutamine + H2O = L-glutamate + NH4(+) [RHEA:15889]
Step 2 of 2: phosphoribosylformylglycinamidine cyclo-ligase (EC 6.3.3.1). Genes: purM (SAMN04488067_106112, A0A1G7MKC1)
  2-formamido-N(1)-(5-O-phospho-beta-D-ribosyl)acetamidine + ATP = 5-amino-1-(5-phospho-beta-D-ribosyl)imidazole + ADP + phosphate + H(+) [RHEA:23032]

Sub-pathway: 5-amino-1-(5-phospho-D-ribosyl)imidazole-4-carboxylate from 5-amino-1-(5-phospho-D-ribosyl)imidazole (N5-CAIR route)
Step 1 of 2: 5-(carboxyamino)imidazole ribonucleotide synthase (EC 6.3.4.18). Genes: purK (SAMN04488067_10196, A0A1G7GWC6)
  5-amino-1-(5-phospho-beta-D-ribosyl)imidazole + hydrogencarbonate + ATP = 5-carboxyamino-1-(5-phospho-D-ribosyl)imidazole + ADP + phosphate + 2 H(+) [RHEA:19317]
Step 2 of 2: 5-(carboxyamino)imidazole ribonucleotide mutase (EC 5.4.99.18). Genes: purE (SAMN04488067_10195, A0A1G7GWJ2)
  5-carboxyamino-1-(5-phospho-D-ribosyl)imidazole + H(+) = 5-amino-1-(5-phospho-D-ribosyl)imidazole-4-carboxylate [RHEA:13193]

Sub-pathway: IMP from 5-formamido-1-(5-phospho-D-ribosyl)imidazole-4-carboxamide
Step 1 of 1: IMP cyclohydrolase (EC 3.5.4.10). Genes: purO (SAMN04488067_109103, A0A1G7PB29)
  IMP + H2O = 5-formamido-1-(5-phospho-D-ribosyl)imidazole-4-carboxamide [RHEA:18445]

Sub-pathway: N(1)-(5-phospho-D-ribosyl)glycinamide from 5-phospho-alpha-D-ribose 1-diphosphate
Step 1 of 2: amidophosphoribosyltransferase (EC 2.4.2.14). Genes: purF (SAMN04488067_11444, A0A1G7R8R3)
  5-phospho-beta-D-ribosylamine + L-glutamate + diphosphate = 5-phospho-alpha-D-ribose 1-diphosphate + L-glutamine + H2O [RHEA:14905]
Step 2 of 2: phosphoribosylamine--glycine ligase (EC 6.3.4.13). Genes: purD (SAMN04488067_103257, A0A1G7KB28)
  5-phospho-beta-D-ribosylamine + glycine + ATP = N(1)-(5-phospho-beta-D-ribosyl)glycinamide + ADP + phosphate + H(+) [RHEA:17453]

Not placed at a step:
Other members. Genes: SAMN04488067_10110 (A0A1G7GPD0), SAMN04488067_10571 (A0A1G7LQL2), SAMN04488067_11124 (A0A1G7Q416)
